Pathway: TGF-beta signaling pathway - Oncorhynchus kisutch (coho salmon)
KEGG pathway oki04350
Organism: Oncorhynchus kisutch (coho salmon) (Eukaryotes > Animals > Fishes > other Teleostei)
The steps and any description are KEGG's general ones. This genome's genes are matched to them by orthology.
Class: Environmental Information Processing > Signal transduction

The transforming growth factor-beta (TGF-beta) family members, which include TGF-betas, activins and bone morphogenetic proteins (BMPs), are structurally related secreted cytokines found in species ranging from worms and insects to mammals. A wide spectrum of cellular functions such as proliferation, apoptosis, differentiation and migration are regulated by TGF-beta family members. TGF-beta family member binds to the Type II receptor and recruits Type I, whereby Type II receptor phosphorylates and activates Type I. The Type I receptor, in turn, phosphorylates receptor-activated Smads ( R-Smads: Smad1, Smad2, Smad3, Smad5, and Smad8). Once phosphorylated, R-Smads associate with the co-mediator Smad, Smad4, and the heteromeric complex then translocates into the nucleus. In the nucleus, Smad complexes activate specific genes through cooperative interactions with other DNA-binding and coactivator (or co-repressor) proteins.

Interactions and regulation (reference wiring, genes placed by orthology):
  bmp2b group (bmp2b, bmp6, 109865195 [BMP2], 109866516 [BMP2], 109905415 [BMP2], 109909593 [BMP2], 109894393 [BMP4], 109904173 [BMP4], 109909627 [BMP6]) activates bmpr1ba group (bmpr1ba, bmpr1bb, acvr1, 109889867 [BMPR1A], 109899673 [BMPR1A], 109892495 [BMPR1B], 109865973 [ACVR1], 109890561 [ACVR1], 109906743 [ACVR1]).
  bmpr1ba group activates smad1 group (smad1, smad5, smad9, 109901301 [SMAD1], 116376559 [SMAD1], 109878031 [SMAD5], 109881528 [SMAD9]) by phosphorylation.
  bmpr1ba group binds bmpr2b group (bmpr2b, 109886111 [BMPR2], 116361478 [BMPR2], 109867401 [ACVR2A], 109870874 [ACVR2A], 109890681 [ACVR2A], 109906676 [ACVR2A]) and the complex of 109901930 [HJV]/109907828 [HJV] + neo1a/116359656 [NEO1].
  109871248 [INHBB] group (109871248 [INHBB], 109890112 [INHBB], 109890797 [INHBB], 109899745 [INHBB], 109902831 [INHBB], 109906699 [INHBB]) activates bmpr1ba group.
  The complex of smad4a group (smad4a, smad4b, 109875810 [SMAD4], 109892493 [SMAD4], 109895591 [SMAD4], 109901938 [SMAD4], 109907933 [SMAD4], 109908449 [SMAD4]) + smad1 group induces expression of 109902129 [HAMP]/116353643 [HAMP].
  The complex of Fe3+ + tfa activates tfrc/109872237 [TFRC]/109909891 [TFRC].
  tfrc/109872237 [TFRC]/109909891 [TFRC] activates tfr2.
  tfr2 binds 109901930 [HJV]/109907828 [HJV].
  Fe3+ binds tfa.
  neo1a/116359656 [NEO1] binds 109901930 [HJV]/109907828 [HJV].
  rgmb group (rgmb, 109867591 [RGMA], 109889353 [RGMA], 109897842 [RGMA], 109902491 [RGMA], 109895998 [RGMB]) binds bmpr1ba group.
  smad1 group activates smad4a group.
  grem1b group (grem1b, 109881278 [GREM], 109885148 [GREM], 109888810 [GREM], 109898870 [GREM], 109900214 [GREM], 109904017 [GREM], 116372525 [GREM]) inhibits bmp5 group (bmp2b, bmp5, bmp6, gdf5, gdf6b, amh, 109865195 [BMP2], 109866516 [BMP2], 109905415 [BMP2], 109909593 [BMP2], 109894393 [BMP4], 109904173 [BMP4], 109899861 [BMP5], 109909627 [BMP6], 109869640 [BMP7], 109890976 [BMP7], 109897442 [BMP7], 109907774 [BMP7], 109903653 [BMP8], 109907573 [BMP8], 109890796 [GDF5], 109902204 [GDF6], 109903969 [GDF6], 109893710 [GDF7], 109903205 [GDF7]).
  bmp5 group activates bmpr2b/109886111 [BMPR2]/116361478 [BMPR2].
  nbl1/109890225 [NBL1] inhibits bmp5 group.
  chrd/109909256 [CHRD] inhibits bmp5 group.
  109865195 [BMP2] group (bmp2b, 109865195 [BMP2], 109866516 [BMP2], 109905415 [BMP2], 109909593 [BMP2], 109894393 [BMP4], 109904173 [BMP4]) activates bmpr1ba group.
  nog2 group (nog2, nog3, 109869938 [NOG], 109876189 [NOG], 109879647 [NOG], 109893063 [NOG], 116375911 [NOG]) inhibits bmp5 group.
  bambia/109899555 [BAMBI] inhibits bmpr1ba group.
  The complex of smad4a group + smad1 group induces expression of id2a group (id2a, id3, 109869566 [ID1], 109890967 [ID1], 109897562 [ID1], 109907999 [ID1], 109894647 [ID2], 109900229 [ID2], 109885456 [ID4], 109887648 [ID4]).
  109881705 [ERK] group (109881705 [ERK], 109882760 [ERK], 109893105 [ERK], 109898211 [ERK]) inhibits smad1 group and smad2 group (smad2, smad3a, 109877018 [SMAD2], 109888272 [SMAD3]).
  smad2 group activates smad4a group.
  tmem53 group (tmem53, 109866825 [TMEM53], 109878574 [TMEM53], 109882103 [TMEM53], 116355090 [TMEM53]) inhibits smad1 group.
  109886739 [LEMD3]/109886740 [LEMD3] inhibits smad1 group and smad2 group.
  109866447 [THBS1] group (109866447 [THBS1], 109878706 [THBS1], 109894521 [THBS1], 109904020 [THBS1]) inhibits ltbp1/109898846 [LTBP1].
  ltbp1/109898846 [LTBP1] inhibits tgfb1a group (tgfb1a, tgfb5, 109873349 [TGFB1], 109874437 [TGFB1], 109864860 [TGFB2], 109902227 [TGFB2], 109879529 [TGFB3], 109883380 [TGFB3], 109894503 [TGFB3], 109904055 [TGFB3]).
  tgfb1a group activates tgfbr2l group (tgfbr2l, 109871151 [TGFBR2], 109884931 [TGFBR2], 109886196 [TGFBR2], 109903742 [TGFBR2], 109907667 [TGFBR2]).
  tgfbr2l group activates rhoca group (rhoca, rhoab, 109868954 [RHOA], 109869057 [RHOA], 109881405 [RHOA], 109891336 [RHOA], 109892807 [RHOA], 109908045 [RHOA]) and ppp2r1bb group (ppp2r1bb, ppp2cb, 109908852 [PPP2R1], 109872962 [PPP2C], 109873995 [PPP2C], 109878339 [PPP2C], 109880541 [PPP2C], 109884502 [PPP2C], 109892950 [PPP2C]).
  ppp2r1bb group activates 109872763 [RPS6KB] group (109872763 [RPS6KB], 109892738 [RPS6KB], 109894183 [RPS6KB], 109901087 [RPS6KB], 109905765 [RPS6KB], 109909176 [RPS6KB]) by dephosphorylation.
  rhoca group activates rock1/109875460 [ROCK1].
  109878563 [DCN]/109883887 [DCN] inhibits tgfb1a group.
  109885241 [IFNG] group (109885241 [IFNG], 109885975 [IFNG], 116360501 [IFNG], 116364607 [IFNG], 116364608 [IFNG]) indirectly activates smad6b group (smad6b, smad7, 109876539 [SMAD6], 109877860 [SMAD7]).
  smad6b group inhibits smad2 group and smad1 group.
  smad6b group binds smurf1 group (smurf1, 109865717 [SMURF], 109875959 [SMURF], 109886850 [SMURF], 109892006 [SMURF], 109898663 [SMURF]).
  smurf1 group inhibits the complex of tgfbr2l group + 109872321 [TGFBR1] group (109872321 [TGFBR1], 109875264 [TGFBR1], 109880013 [TGFBR1], 109899370 [TGFBR1]).
  109875902 [TNF]/109882167 [TNF]/109902079 [TNF] indirectly activates smad6b group.
  bambia/109899555 [BAMBI] inhibits 109872321 [TGFBR1] group.
  109872321 [TGFBR1] group activates smad2 group by phosphorylation.
  zfyve9b group (zfyve9b, 109868800 [MADHIP], 109873808 [MADHIP], 109879699 [MADHIP], 109883576 [MADHIP], 109902296 [MADHIP]) dissociates from smad2 group.
  The complex of smad4a group + smad2 group activates the complex of tfdp1a group (tfdp1a, 109870437 [TFDP1], 109886264 [TFDP1], 116359793 [TFDP1]) + e2f5 group (e2f5, e2f4, 109867518 [E2F4_5], 109882449 [E2F4_5], 109888389 [E2F4_5]) + rbl1.
  The complex of tfdp1a group + e2f5 group + rbl1 represses expression of mych group (mych, 109874940 [MYC], 109890756 [MYC], 109899466 [MYC], 109908800 [MYC]).
  mych group inhibits 109878219 [CDKN2B].
  The complex of 109873360 [SKP1]/109892951 [SKP1] + cul1b/109871771 [CUL1]/109874683 [CUL1] + 109864917 [RBX1]/109898526 [RBX1]/109898577 [RBX1] inhibits smad2 group.
  skia/skib/109878878 [SKI] binds the complex of ncor1/109872630 [NCOR1] + 109871768 [SKIL]/109874658 [SKIL] + hdac1 group (hdac1, 109866626 [HDAC1_2], 109894588 [HDAC1_2], 109903961 [HDAC1_2], 109904367 [HDAC1_2]) + sin3aa/109876442 [SIN3A]/116362588 [SIN3A].
  The complex of skia/skib/109878878 [SKI] + ncor1/109872630 [NCOR1] + 109871768 [SKIL]/109874658 [SKIL] + hdac1 group + sin3aa/109876442 [SIN3A]/116362588 [SIN3A] inhibits smad4a group.
  fmoda/109890259 [FMOD] inhibits tgfb1a group.
  emp3a/109908530 [EMP3]/109910272 [EMP3] binds tgfbr2l group.
  lrrc32 group (lrrc32, nrros, 109885355 [LRRC32], 109892932 [LRRC32], 109899188 [NRROS]) activates tgfb1a group by binding.
  tgif1 group (tgif1, 109908768 [TGIF1], 109891384 [TGIF2], 109891933 [TGIF2]) inhibits smad2 group.
  The complex of sp1 + crebbpa group (crebbpa, crebbpb, 109870007 [EP300], 109897345 [EP300], 109898529 [EP300], 109899985 [EP300], 116355402 [EP300]) induces expression of 109878219 [CDKN2B].
  fstb group (fstb, 109880215 [FST], 109880896 [FST], 109892365 [FST]) inhibits inhbaa group (inhbaa, inhbab, 109875144 [INHBA], 109909315 [INHBA], 109871248 [INHBB], 109890112 [INHBB], 109890797 [INHBB], 109899745 [INHBB], 109902831 [INHBB], 109906699 [INHBB]).
  inhbaa group activates 109867401 [ACVR2A] group (109867401 [ACVR2A], 109870874 [ACVR2A], 109890681 [ACVR2A], 109906676 [ACVR2A], 109881054 [ACVR2B], 109899315 [ACVR2B], 109909823 [ACVR2B]).
  inhbaa group inhibits tgfb1a group and 109873585 [NODAL] group (109873585 [NODAL], 109873729 [NODAL], 109876351 [NODAL], 109895125 [NODAL], 116363649 [NODAL]).
  109873585 [NODAL] group activates 109867401 [ACVR2A] group.
  lft1/109866242 [LEFTY]/109904501 [LEFTY] inhibits tgfb1a group and 109873585 [NODAL] group.
  bambia/109899555 [BAMBI] inhibits acvr1 group (acvr1, 109865973 [ACVR1], 109890561 [ACVR1], 109906743 [ACVR1], 109869143 [ACVR1B], 109878417 [ACVR1B], 109891141 [ACVR1B], 109904641 [ACVR1B]).
  acvr1 group activates smad2 group by phosphorylation.
  109869143 [ACVR1B] group (109869143 [ACVR1B], 109878417 [ACVR1B], 109891141 [ACVR1B], 109904641 [ACVR1B], 109865965 [ACVR1C], 109870989 [ACVR1C]) activates smad2 group by phosphorylation.
  The complex of smad4a group + smad2 group induces expression of 109906028 [PITX2]/109910035 [PITX2].

Genes:
  bmpr1ba (109864311): bone morphogenetic protein receptor type-1B [K13578; EC 2.7.11.30]
  109864860: transforming growth factor beta-2 [K13376]
  109864917: RING-box protein 1-like [K03868; EC 2.3.2.32]
  smad5 (109865020): mothers against decapentaplegic homolog 5 isoform X1 [K16790]
  109865195: bone morphogenetic protein 2 [K21283]
  109865717: E3 ubiquitin-protein ligase SMURF2 isoform X1 [K04678; EC 2.3.2.26]
  nog2 (109865945): noggin [K04658]
  109865965: activin receptor type-1C-like [K13568; EC 2.7.11.30]
  109865973: activin receptor type-1 [K04675; EC 2.7.11.30]
  109866242: left-right determination factor [K04668]
  109866447: thrombospondin-1 isoform X1 [K16857]
  109866516: bone morphogenetic protein 2 [K21283]
  109866626: histone deacetylase 1/2 [K06067; EC 3.5.1.98]
  109866825: transmembrane protein 53 [K28359]
  sin3aa (109867128): paired amphipathic helix protein Sin3a isoform X1 [K11644]
  109867401: activin receptor type-2A [K04670; EC 2.7.11.30]
  109867518: transcription factor E2F4/5 [K04682]
  109867591: repulsive guidance molecule A [K23096]
  smad4a (109867936): mothers against decapentaplegic homolog 4 [K04501]
  tgfbr2l (109868339): TGF-beta receptor type-2-like [K04388; EC 2.7.11.30]
  ppp2cb (109868449): serine/threonine-protein phosphatase 2A catalytic subunit beta isoform [K04382; EC 3.1.3.16]
  bmpr1bb (109868733): bone morphogenetic protein receptor type-1B [K13578; EC 2.7.11.30]
  109868800: zinc finger FYVE domain-containing protein 16 isoform X1 [K04679]
  fstb (109868862): follistatin-A [K04661]
  109868954: rho-related GTP-binding protein RhoA-B-like [K04513]
  skia (109869034): ski oncogene [K26503]
  109869057: rho-related GTP-binding protein RhoA-C [K04513]
  109869143: activin receptor type-1B-like isoform X1 [K13567; EC 2.7.11.30]
  109869566: DNA-binding protein inhibitor ID1 [K04680]
  109869640: bone morphogenetic protein 7 [K16621]
  109869938: noggin [K04658]
  109870007: E1A/CREB-binding protein [K04498; EC 2.3.1.48]
  109870437: transcription factor Dp-1 [K04683]
  bmp5 (109870495): bone morphogenetic protein 5 [K04663]
  acvr1 (109870835): activin receptor type-1 isoform X2 [K04675; EC 2.7.11.30]
  109870874: activin receptor type-2A [K04670; EC 2.7.11.30]
  109870989: activin receptor type-1C isoform X1 [K13568; EC 2.7.11.30]
  109871151: TGF-beta receptor type-2 [K04388; EC 2.7.11.30]
  109871248: inhibin beta B chain [K22687]
  tfdp1a (109871429): transcription factor Dp-1 [K04683]
  rock1 (109871603): rho-associated protein kinase 1 isoform X1 [K04514; EC 2.7.11.39]
  109871768: Ski-like protein [K18499]
  109871771: cullin-1 [K03347]
  tfa (109872107): transferrin [K14736]
  109872237: transferrin receptor protein 1 [K06503]
  109872321: TGF-beta receptor type-1 [K04674; EC 2.7.11.30]
  109872630: nuclear receptor corepressor 1 isoform X2 [K04650]
  109872763: ribosomal protein S6 kinase beta-1 [K04688; EC 2.7.11.1]
  109872962: serine/threonine-protein phosphatase 2A catalytic subunit alpha isoform-like isoform X1 [K04382; EC 3.1.3.16]
  lrrc32 (109873168): transforming growth factor beta activator LRRC32 [K26316]
  109873349: transforming growth factor beta-1 [K13375]
  109873360: S-phase kinase-associated protein 1 [K03094]
  109873585: nodal [K04666]
  109873729: nodal [K04666]
  109873808: zinc finger FYVE domain-containing protein 16 isoform X1 [K04679]
  109873995: serine/threonine-protein phosphatase 2A catalytic subunit beta isoform [K04382; EC 3.1.3.16]
  109874437: transforming growth factor beta-1 [K13375]
  tmem53 (109874597): transmembrane protein 53 [K28359]
  109874658: Ski-like protein [K18499]
  109874683: cullin-1-like isoform X2 [K03347]
  e2f5 (109874911): transcription factor E2F4/5 [K04682]
  109874940: Myc proto-oncogene protein [K04377]
  smad4b (109875136): mothers against decapentaplegic homolog 4 isoform X1 [K04501]
  109875144: inhibin beta A chain [K04667]
  109875264: TGF-beta receptor type-1 [K04674; EC 2.7.11.30]
  109875460: rho-associated protein kinase 1 isoform X1 [K04514; EC 2.7.11.39]
  109875810: mothers against decapentaplegic homolog 4 [K04501]
  inhbaa (109875887): inhibin beta A chain [K04667]
  109875902: tumor necrosis factor superfamily, member 2 [K03156]
  109875959: E3 ubiquitin-protein ligase SMURF2-like isoform X1 [K04678; EC 2.3.2.26]
  109876189: noggin [K04658]
  109876351: nodal [K04666]
  crebbpa (109876409): E1A/CREB-binding protein [K04498; EC 2.3.1.48]
  109876442: paired amphipathic helix protein Sin3a [K11644]
  neo1a (109876505): neogenin [K06766]
  109876539: mothers against decapentaplegic homolog 6 [K04677]
  crebbpb (109876628): CREB-binding protein isoform X1 [K04498; EC 2.3.1.48]
  109877018: mothers against decapentaplegic homolog 2 [K04500]
  109877860: mothers against decapentaplegic homolog 7 [K19631]
  109878031: mothers against decapentaplegic homolog 5 [K16790]
  109878219: cyclin-dependent kinase inhibitor 2B [K04685]
  109878339: serine/threonine-protein phosphatase 2A catalytic subunit alpha isoform-like isoform X1 [K04382; EC 3.1.3.16]
  109878417: activin receptor type-1B [K13567; EC 2.7.11.30]
  109878563: decorin [K04660]
  109878574: transmembrane protein 53 [K28359]
  109878706: thrombospondin-1-like [K16857]
  109878878: Ski oncogene [K26503]
  109879529: transforming growth factor beta-3 [K13377]
  109879647: noggin [K04658]
  109879699: zinc finger FYVE domain-containing protein 9-like [K04679]
  109880013: TGF-beta receptor type-1-like isoform X1 [K04674; EC 2.7.11.30]
  109880215: follistatin-A isoform X1 [K04661]
  109880541: serine/threonine-protein phosphatase 2A catalytic subunit alpha isoform-like [K04382; EC 3.1.3.16]
  109880896: follistatin-A isoform X2 [K04661]
  rgmb (109880978): RGM domain family member B [K06847]
  109881054: activin receptor type-2B [K13596; EC 2.7.11.30]
  109881278: gremlin [K23318]
  109881405: rho-related GTP-binding protein RhoA-C-like [K04513]
  109881528: mothers against decapentaplegic homolog 9 [K16791]
  109881705: mitogen-activated protein kinase 1 isoform X1 [K04371; EC 2.7.11.24]
  109882103: transmembrane protein 53 [K28359]
  109882167: tumor necrosis factor superfamily, member 2 [K03156]
  109882449: transcription factor E2F4/5 [K04682]
  tgfb1a (109882711): transforming growth factor beta-1 [K13375]
  109882760: mitogen-activated protein kinase 1-like isoform X1 [K04371; EC 2.7.11.24]
  109883380: transforming growth factor beta-3 [K13377]
  109883576: zinc finger FYVE domain-containing protein 9-like isoform X1 [K04679]
  smad3a (109883786): mothers against decapentaplegic homolog 3 [K23605]
  109883887: decorin [K04660]
  smad1 (109884059): mothers against decapentaplegic homolog 1 isoform X1 [K04676]
  109884502: serine/threonine-protein phosphatase 2A catalytic subunit beta isoform [K04382; EC 3.1.3.16]
  bmpr2b (109884546): bone morphogenetic protein receptor type-2-like isoform X1 [K04671; EC 2.7.11.30]
  tfr2 (109884675): LOW QUALITY PROTEIN: transferrin receptor protein 2-like [K23910]
  109884931: TGF-beta receptor type-2-like [K04388; EC 2.7.11.30]
  fbn1 (109884996): fibrillin 1 [K06825]
  109885148: gremlin [K23318]
  109885241: interferon gamma [K04687]
  109885355: transforming growth factor beta activator LRRC32 [K26316]
  109885384: thrombospondin type-1 domain-containing protein 4 [K23377]
  109885456: DNA-binding protein inhibitor ID4 [K17695]
  smad9 (109885834): mothers against decapentaplegic homolog 9 isoform X1 [K16791]
  109885975: interferon gamma [K04687]
  109886111: bone morphogenetic protein receptor type-2-like [K04671; EC 2.7.11.30]
  109886196: TGF-beta receptor type-2-like [K04388; EC 2.7.11.30]
  smad6b (109886225): mothers against decapentaplegic homolog 6 [K04677]
  109886264: transcription factor Dp-1 [K04683]
  inhbab (109886275): inhibin beta A chain [K04667]
  109886739: inner nuclear membrane protein Man1 [K19410]
  109886740: inner nuclear membrane protein Man1 [K19410]
  109886850: LOW QUALITY PROTEIN: E3 ubiquitin-protein ligase SMURF1-like [K04678; EC 2.3.2.26]
  109887648: DNA-binding protein inhibitor ID4 [K17695]
  109888272: mothers against decapentaplegic homolog 3 [K23605]
  109888389: transcription factor E2F4/5 [K04682]
  thsd4 (109888470): thrombospondin type-1 domain-containing protein 4 [K23377]
  zfyve9b (109888519): zinc finger FYVE domain-containing protein 9-like [K04679]
  109888810: gremlin [K23318]
  ltbp1 (109888965): latent-transforming growth factor beta-binding protein 1 isoform X1 [K19559]
  109889353: repulsive guidance molecule A [K23096]
  e2f4 (109889574): transcription factor E2F4 [K04682]
  109889867: bone morphogenetic protein receptor type-1A isoform X1 [K04673; EC 2.7.11.30]
  109890112: inhibin beta B chain [K22687]
  gdf5 (109890131): growth differentiation factor 5 [K04664]
  emp3a (109890161): epithelial membrane protein 3 [K26257]
  109890225: neuroblastoma suppressor of tumorigenicity 1 [K19558]
  109890259: fibromodulin [K08121]
  109890561: activin receptor type-1-like [K04675; EC 2.7.11.30]
  109890681: activin receptor type-2A isoform X1 [K04670; EC 2.7.11.30]
  109890756: Myc proto-oncogene protein [K04377]
  109890796: growth differentiation factor 5 [K04664]
  109890797: inhibin beta B chain [K22687]
  rhoca (109890848): rho-related GTP-binding protein RhoA-D [K04513]
  skib (109890895): Ski oncogene [K26503]
  109890967: DNA-binding protein inhibitor ID1 [K04680]
  109890976: bone morphogenetic protein 7 [K16621]
  rbl1 (109891009): retinoblastoma-like protein 1 isoform X1 [K04681]
  mych (109891040): Myc proto-oncogene protein [K04377]
  109891141: activin receptor type-1B [K13567; EC 2.7.11.30]
  109891336: transforming protein RhoA [K04513]
  109891384: homeobox protein TGIF2 [K19553]
  109891933: homeobox protein TGIF2 [K19553]
  109892006: E3 ubiquitin-protein ligase SMURF2-like isoform X1 [K04678; EC 2.3.2.26]
  smad7 (109892317): mothers against decapentaplegic homolog 7 [K19631]
  109892365: follistatin-A-like [K04661]
  109892493: mothers against decapentaplegic homolog 4 [K04501]
  109892495: bone morphogenetic protein receptor type-1B [K13578; EC 2.7.11.30]
  109892738: ribosomal protein S6 kinase beta-1 isoform X1 [K04688; EC 2.7.11.1]
  ncor1 (109892751): nuclear receptor corepressor 1 isoform X10 [K04650]
  109892807: transforming protein RhoA-like [K04513]
  109892932: transforming growth factor beta activator LRRC32 [K26316]
  109892950: serine/threonine-protein phosphatase 2A catalytic subunit alpha isoform [K04382; EC 3.1.3.16]
  109892951: S-phase kinase-associated protein 1 [K03094]
  109893063: noggin [K04658]
  109893105: mitogen-activated protein kinase 1-like [K04371; EC 2.7.11.24]
  fmoda (109893256): fibromodulin [K08121]
  109893710: growth differentiation factor 7 [K20013]
  grem1b (109893952): gremlin [K23318]
  109894183: ribosomal protein S6 kinase beta-2 isoform X1 [K04688; EC 2.7.11.1]
  109894393: bone morphogenetic protein 4 [K04662]
  109894503: transforming growth factor beta-3 [K13377]
  109894521: thrombospondin-1-like [K16857]
  109894588: histone deacetylase 1/2 [K06067; EC 3.5.1.98]
  109894647: DNA-binding protein inhibitor ID2 [K17693]
  109895125: nodal [K04666]
  109895214: thrombospondin type-1 domain-containing protein 4 [K23377]
  109895591: mothers against decapentaplegic homolog 4 [K04501]
  smad2 (109895715): mothers against decapentaplegic homolog 2 isoform X1 [K04500]
  109895998: RGM domain family member B [K06847]
  nbl1 (109896054): neuroblastoma suppressor of tumorigenicity 1 [K19558]
  109897345: E1A/CREB-binding protein [K04498; EC 2.3.1.48]
  109897442: bone morphogenetic protein 7 [K16621]
  109897562: DNA-binding protein inhibitor ID1 [K04680]
  109897842: repulsive guidance molecule A [K23096]
  109898211: mitogen-activated protein kinase 1 [K04371; EC 2.7.11.24]
  109898526: RING-box protein 1 [K03868; EC 2.3.2.32]
  109898529: E1A/CREB-binding protein [K04498; EC 2.3.1.48]
  109898577: RING-box protein 1 [K03868; EC 2.3.2.32]
  109898663: E3 ubiquitin-protein ligase SMURF2 isoform X1 [K04678; EC 2.3.2.26]
  109898846: latent transforming growth factor beta binding protein 1 [K19559]
  109898870: gremlin [K23318]
  nog3 (109899148): noggin [K04658]
  109899188: transforming growth factor beta activator LRRC33 [K26317]
  tfrc (109899240): transferrin receptor protein 1 isoform X1 [K06503]
  109899315: activin receptor type-2B [K13596; EC 2.7.11.30]
  bmp6 (109899340): bone morphogenetic protein 6 [K16620]
  109899370: TGF-beta receptor type-1 isoform X1 [K04674; EC 2.7.11.30]
  109899466: Myc proto-oncogene protein [K04377]
  tgif1 (109899512): homeobox protein TGIF1 [K19383]
  109899555: BMP and activin membrane-bound inhibitor [K10162]
  109899673: LOW QUALITY PROTEIN: bone morphogenetic protein receptor type-1A [K04673; EC 2.7.11.30]
  109899745: inhibin beta B chain [K22687]
  sp1 (109899785): transcription factor Sp1 isoform X1 [K04684]
  109899861: bone morphogenetic protein 5 [K04663]
  109899985: E1A/CREB-binding protein [K04498; EC 2.3.1.48]
  109900214: gremlin [K23318]
  109900229: DNA-binding protein inhibitor ID2 [K17693]
  lft1 (109900302): left-right determination factor [K04668]
  bmp2b (109900316): bone morphogenetic protein 2 [K21283]
  109901087: ribosomal protein S6 kinase beta-2-like isoform X2 [K04688; EC 2.7.11.1]
  109901301: mothers against decapentaplegic homolog 1 [K04676]
  109901930: hemojuvelin [K23100]
  109901938: mothers against decapentaplegic homolog 4 [K04501]
  109902079: tumor necrosis factor superfamily, member 2 [K03156]
  109902129: hepcidin [K23106]
  109902204: growth differentiation factor 6 [K20012]
  109902227: transforming growth factor beta-2 [K13376]
  109902296: zinc finger FYVE domain-containing protein 9 [K04679]
  109902491: repulsive guidance molecule A [K23096]
  amh (109902512): muellerian-inhibiting factor [K04665]
  109902831: inhibin beta B chain [K22687]
  109903205: growth differentiation factor 7 [K20013]
  109903653: bone morphogenetic protein 8 [K16622]
  109903742: TGF-beta receptor type-2-like [K04388; EC 2.7.11.30]
  id3 (109903842): DNA-binding protein inhibitor ID3 [K17694]
  id2a (109903886): DNA-binding protein inhibitor ID-2 [K17693]
  109903961: histone deacetylase 1/2 [K06067; EC 3.5.1.98]
  109903969: growth differentiation factor 6 [K20012]
  109904017: gremlin [K23318]
  109904020: thrombospondin-1 [K16857]
  109904055: transforming growth factor beta-3 [K13377]
  109904173: bone morphogenetic protein 4 [K04662]
  109904367: histone deacetylase 1/2 [K06067; EC 3.5.1.98]
  109904501: left-right determination factor [K04668]
  109904641: activin receptor type-1B [K13567; EC 2.7.11.30]
  chrd (109904880): chordin [K04657]
  ppp2r1bb (109905370): serine/threonine-protein phosphatase 2A 65 kDa regulatory subunit A beta isoform [K03456]
  109905415: bone morphogenetic protein 2 [K21283]
  109905765: ribosomal protein S6 kinase beta-1-like isoform X1 [K04688; EC 2.7.11.1]
  109906028: paired-like homeodomain transcription factor 2 [K04686]
  109906676: activin receptor type-2A isoform X4 [K04670; EC 2.7.11.30]
  109906699: inhibin beta B chain [K22687]
  109906743: activin receptor type-1-like [K04675; EC 2.7.11.30]
  hdac1 (109907126): histone deacetylase 1/2 [K06067; EC 3.5.1.98]
  109907573: bone morphogenetic protein 8 [K16622]
  109907667: TGF-beta receptor type-2 isoform X1 [K04388; EC 2.7.11.30]
  109907774: bone morphogenetic protein 7 [K16621]
  109907828: hemojuvelin [K23100]
  rhoab (109907845): rho-related GTP-binding protein RhoA-B [K04513]
  109907933: mothers against decapentaplegic homolog 4 [K04501]
  109907999: DNA-binding protein inhibitor ID1 [K04680]
  109908045: rho-related GTP-binding protein RhoA-C-like isoform X2 [K04513]
  109908449: mothers against decapentaplegic homolog 4 [K04501]
  109908530: epithelial membrane protein 3 [K26257]
  bambia (109908727): BMP and activin membrane-bound inhibitor [K10162]
  109908768: homeobox protein TGIF1 [K19383]
  109908800: Myc proto-oncogene protein [K04377]
  109908852: serine/threonine-protein phosphatase 2A 65 kDa regulatory subunit A beta isoform isoform X1 [K03456]
  109909176: ribosomal protein S6 kinase beta-1 isoform X1 [K04688; EC 2.7.11.1]
  109909256: chordin [K04657]
  109909315: inhibin beta A chain [K04667]
  109909593: bone morphogenetic protein 2 [K21283]
  109909627: bone morphogenetic protein 6 [K16620]
  109909823: activin receptor type-2B [K13596; EC 2.7.11.30]
  109909891: transferrin receptor protein 1-like [K06503]
  cul1b (109909924): cullin-1 [K03347]
  nrros (109909960): transforming growth factor beta activator LRRC33 [K26317]
  109910035: paired-like homeodomain transcription factor 2 [K04686]
  109910272: epithelial membrane protein 3 [K26257]
  tgfb5 (109910338): transforming growth factor beta-2 [K13376]
  adamtsl7 (116352980): thrombospondin type-1 domain-containing protein 4 [K23377]
  116353643: hepcidin [K23106]
  gdf6b (116354470): growth differentiation factor 6 [K20012]
  116355090: transmembrane protein 53 [K28359]
  116355402: E1A/CREB-binding protein [K04498; EC 2.3.1.48]
  116359656: neogenin [K06766]
  116359793: transcription factor Dp-1 [K04683]
  smurf1 (116359917): E3 ubiquitin-protein ligase SMURF1 isoform X1 [K04678; EC 2.3.2.26]
  116360501: interferon gamma [K04687]
  116361478: bone morphogenetic protein receptor type-2-like [K04671; EC 2.7.11.30]
  116362588: paired amphipathic helix protein Sin3a [K11644]
  116363649: nodal [K04666]
  116364607: interferon gamma [K04687]
  116364608: interferon gamma [K04687]
  116372525: gremlin [K23318]
  116375911: noggin [K04658]
  116376559: mothers against decapentaplegic homolog 1 [K04676]

Compounds on the reference map, across all species:
Fe3+

Related pathways:
  MAPK signaling pathway; Cell cycle; Ubiquitin mediated proteolysis; Apoptosis
